15 > 5 > 1 > 4
Solanum tuberosum, MapMan bin assignment (Mercator4 v7, UniTato)

Identifier: 15.5.1.4
Parent bin: RNA processing > tRNA modification > tRNA methylation

Genes assigned to this bin (2):
- Soltu.DM.05G021320
- Soltu.DM.11G003520
